Pathway: Bacterial chemotaxis - Bartonella ancashensis
KEGG pathway banc02030
Organism: Bartonella ancashensis (Prokaryotes > Bacteria > Alphaproteobacteria > Bartonella)
Genes are placed on KEGG's reference pathway by orthology. The organism may not use every step.
Class: Cellular Processes > Cell motility

Interactions and regulation (reference wiring, genes placed by orthology)
* The complex of PU02_0163 [fliN] + PU02_0161 [fliM] + PU02_0164 [fliG] acts indirectly on the complex of PU02_0160 [motA] + PU02_0141 [motB].

Genes
* PU02_0164: Flagellar motor switch protein FliG [K02410]
* PU02_0161: Flagellar motor switch protein FliM [K02416]
* PU02_0163: Flagellar motor switch protein FliN [K02417]
* PU02_0160: Flagellar motor rotation protein MotA [K02556]
* PU02_0141: Flagellar motor rotation protein MotB [K02557]
